AGORA2 Dorea longicatena ERR1022324: Ubiquinone and other terpenoid-quinone biosynthesis
Organism: Dorea longicatena ERR1022324
13 reactions.

- chorismate => 4-hydroxybenzoate + Pyruvate in the cytosol. Chorismate pyruvate lyase (EC 4.1.3.40), no gene assigned.
- 4-hydroxybenzoate + all-trans-Octaprenyl diphosphate => 3-Octaprenyl-4-hydroxybenzoate + Diphosphate in the cytosol. Hydroxybenzoate octaprenyltransferase (EC 2.5.1.39), no gene assigned.
- 3-Octaprenyl-4-hydroxybenzoate + proton => 2-Octaprenylphenol + Carbon dioxide in the cytosol. Octaprenyl-hydroxybenzoate decarboxylase (EC 4.1.1.-), no gene assigned.
- 2-Octaprenylphenol + 2 ATP + 3 Water + Nicotinamide adenine dinucleotide => 2-Octaprenyl-6-hydroxyphenol + 2 ADP + 3 proton + Nicotinamide adenine dinucleotide - reduced + 2 hydrogenphosphate in the cytosol. 2-Octaprenylphenol hydroxylase (anaerobic), no gene assigned.
- 2-Octaprenyl-6-hydroxyphenol + S-Adenosyl-L-methionine => 2-Octaprenyl-6-methoxyphenol + S-Adenosyl-L-homocysteine + proton in the cytosol. 2-octaprenyl-6-hydroxyphenol methylase (EC 2.1.1.222, 2.1.1.64), no gene assigned.
- 2-Octaprenyl-6-methoxyphenol + 2 ATP + 3 Water + Nicotinamide adenine dinucleotide => 2-Octaprenyl-6-methoxy-1,4-benzoquinol + 2 ADP + 3 proton + Nicotinamide adenine dinucleotide - reduced + 2 hydrogenphosphate in the cytosol. 2-octaprenyl-6-methoxyphenol hydroxylase (anaerobic) (EC 1.14.13.-), no gene assigned.
- 2-Octaprenyl-6-methoxy-1,4-benzoquinol + S-Adenosyl-L-methionine => 2-Octaprenyl-3-methyl-6-methoxy- 1,4-benzoquinol + S-Adenosyl-L-homocysteine + proton in the cytosol. 2-Octaprenyl-6-methoxy-benzoquinol methylase (EC 2.1.1.201), no gene assigned.
- 2-Octaprenyl-3-methyl-6-methoxy- 1,4-benzoquinol + 2 ATP + 3 Water + Nicotinamide adenine dinucleotide => 2-Octaprenyl-3-methyl-5-hydroxy-6-methoxy-1,4-benzoquinol + 2 ADP + 3 proton + Nicotinamide adenine dinucleotide - reduced + 2 hydrogenphosphate in the cytosol. 2-Octaprenyl-3-methyl-6-methoxy-1,4-benzoquinol hydroxylase (anaerobic) (EC 1.14.13.-), no gene assigned.
- 2-Octaprenyl-3-methyl-5-hydroxy-6-methoxy-1,4-benzoquinol + S-Adenosyl-L-methionine => S-Adenosyl-L-homocysteine + proton + Ubiquinol-8 in the cytosol. 3-Dimethylubiquinonol 3-methyltransferase (EC 2.1.1.64), no gene assigned.
- S-Adenosyl-L-homocysteine + proton + Menaquinone 7 => 2-Demethylmenaquinone 7 + S-Adenosyl-L-methionine in the cytosol. S-adenosylmethione:2-demthylmenaquinone methyltransferase (menaquinone 7), reversed (EC 2.1.1.163), no gene assigned.
- 2-Demethylmenaquinone 7 + Carbon dioxide + Nicotinamide adenine dinucleotide - reduced + Diphosphate => 1,4-Dihydroxy-2-naphthoate + all-trans-Heptaprenyl diphosphate + Nicotinamide adenine dinucleotide in the cytosol. 1,4-dihydroxy-2-naphthoate polyprenyltransferase (EC 2.5.1.74), no gene assigned.
- 1,4-Dihydroxy-2-naphthoate + proton + all-trans-Octaprenyl diphosphate => 2-Demethylmenaquinol 8 + Carbon dioxide + Diphosphate in the cytosol. 1,4-dihydroxy-2-naphthoate octaprenyltransferase (EC 2.5.1.74), no gene assigned.
- 2-Demethylmenaquinol 8 + S-Adenosyl-L-methionine => S-Adenosyl-L-homocysteine + proton + Menaquinol 8 in the cytosol. S-adenosylmethione:2-demthylmenaquinole methyltransferase (menaquinone 8) (EC 2.1.1.163), no gene assigned.